4-aminobutanoate degradation in Acanthochromis polyacanthus

Class: Amino-acid degradation. Proteins placed by automatic annotation (unreviewed entries).

Member: succinate-semialdehyde dehydrogenase (NAD(+)) (EC 1.2.1.24); succinate-semialdehyde dehydrogenase [NAD(P)(+)] (EC 1.2.1.16). Genes: ENSAPOG00000011501.1 (A0A3Q1EYE5)
  succinate semialdehyde + NAD(+) + H2O = succinate + NADH + 2 H(+) [RHEA:13217]
